Organism: Mycolicibacterium canariasense. Proteins placed by automatic annotation (unreviewed entries).

Member: tRNA-guanosine(34) preQ1 transglycosylase (EC 2.4.2.29). Genes: tgt (RMCC_6438, A0A100WKF5)
  7-aminomethyl-7-carbaguanine + guanosine(34) in tRNA = 7-aminomethyl-7-carbaguanosine(34) in tRNA + guanine [RHEA:24104]

Pathway: tRNA-queuosine biosynthesis (trna modification) in Mycolicibacterium canariasense.
